One subsystem of EMBL GEMs Castellaniella caeni NBRC 101664, a genome-scale metabolic model of Castellaniella caeni NBRC 101664: 6 reactions and 5 genes.
The model file names no subsystems; reactions are grouped by the subsystem or pathway that their identifiers have in BiGG, VMH, KEGG or MetaCyc, so a group may be only a fragment of its pathway.

reaction | equation | compartment | EC | gene rule | PMID
Acetyl CoA C acyltransferase  decanoyl CoA | Acetyl-CoA + Decanoyl CoA <=> 3-Oxododecanoyl-CoA + CoA | cytosol | 2.3.1.16 | WP_066454832.1 | -
Acetyl CoA C acyltransferase  dodecanoyl CoA | Acetyl-CoA + Dodecanoyl CoA n C120CoA <=> 3-Oxotetradecanoyl-CoA + CoA | cytosol | - | WP_066454832.1 | -
Acyl CoA dehydrogenase  2 methylbutnoyl CoA | O2 + 2 2-Methylbutanoyl-CoA => 2 H2O + 2 Trans-2-Methylbut-2-enoyl-CoA | cytosol | 1.3.99.2 | WP_066459564.1 | -
Acyl CoA dehydrogenase  decanoyl CoA | NAD+ + Decanoyl CoA <=> Trans-Dec-2-enoyl-CoA + H+ + NADH | cytosol | 1.1.1, 1.3.99.3 | WP_066456877.1 or WP_066457413.1 | -
Acyl CoA dehydrogenase  dodecanoyl CoA | NAD+ + Dodecanoyl CoA n C120CoA <=> H+ + NADH + Trans Dodec 2 enoyl CoA | cytosol | - | WP_066456877.1 or WP_066457413.1 | -
3 hydroxyacyl CoA dehydrogenase | NAD+ + 3-Hydroxy-2-methylpropanoate => H+ + NADH + S Methylmalonate semialdehyde | cytosol | - | WP_066454830.1 | -

Subsystem: Lipids